Organism: Knoellia subterranea KCTC 19937. Proteins placed by automatic annotation (unreviewed entries).

Sub-pathway: glycine from L-serine
Step 1 of 1: glycine hydroxymethyltransferase (EC 2.1.2.1). Genes: glyA (N803_02325, A0A0A0JQ74)
  (6R)-5,10-methylene-5,6,7,8-tetrahydrofolate + glycine + H2O = (6S)-5,6,7,8-tetrahydrofolate + L-serine [RHEA:15481]

Pathway: glycine biosynthesis (amino-acid biosynthesis) in Knoellia subterranea KCTC 19937.
